Pentose phosphate pathway in Nonlabens dokdonensis DSW 6
Subsystem of EMBL GEMs Nonlabens dokdonensis DSW 6, a genome-scale metabolic model of Nonlabens dokdonensis DSW 6. It holds 8 reactions and 8 genes.
The model file names no subsystems; reactions are grouped by the subsystem or pathway that their identifiers have in BiGG, VMH, KEGG or MetaCyc, so a group may be only a fragment of its pathway.

1. 2-dehydro-3-deoxy-phosphogluconate aldolase (EDA), EC 4.1.2.55
   2-Dehydro-3-deoxy-D-gluconate 6-phosphate -> Glyceraldehyde 3-phosphate + Pyruvate  (cytosol)
   Genes: WP_015360982.1

2. Transaldolase (TALA), EC 2.2.1.2
   Glyceraldehyde 3-phosphate + Sedoheptulose 7-phosphate <-> D-Erythrose 4-phosphate + D-Fructose 6-phosphate  (cytosol)
   Genes: WP_015363406.1

3. Sedoheptulose 1,7-bisphosphate D-glyceraldehyde-3-phosphate-lyase (FBA3), EC 4.1.2.13
   Sedoheptulose 1,7-bisphosphate <-> Dihydroxyacetone phosphate + D-Erythrose 4-phosphate  (cytosol)
   Genes: WP_015362470.1

4. Transketolase (TKT2), EC 2.2.1.1
   D-Erythrose 4-phosphate + D-Xylulose 5-phosphate <-> D-Fructose 6-phosphate + Glyceraldehyde 3-phosphate  (cytosol)
   Genes: WP_015360844.1 and WP_015360845.1

5. Transketolase (TKT1), EC 2.2.1.1
   Alpha-D-Ribose 5-phosphate + D-Xylulose 5-phosphate <-> Glyceraldehyde 3-phosphate + Sedoheptulose 7-phosphate  (cytosol)
   Genes: WP_015360844.1 and WP_015360845.1

6. Phosphofructokinase (s7p) (PFK_3), EC 2.7.1.11
   ATP + Sedoheptulose 7-phosphate -> ADP + H+ + Sedoheptulose 1,7-bisphosphate  (cytosol)
   Genes: WP_041567515.1

7. Ribose-5-phosphate isomerase (RPI), EC 5.3.1.6
   Alpha-D-Ribose 5-phosphate <-> D-Ribulose 5-phosphate  (cytosol)
   Genes: WP_015362030.1

8. Ribulose 5-phosphate 3-epimerase (RPE), EC 5.1.3.1
   D-Ribulose 5-phosphate <-> D-Xylulose 5-phosphate  (cytosol)
   Genes: WP_015362538.1

Genes: WP_015360982.1, WP_015362470.1, WP_041567515.1, WP_015362538.1, WP_015362030.1, WP_015363406.1, WP_015360844.1, WP_015360845.1